Nitrogen metabolism - Niallia tiangongensis
KEGG pathway ntgc00910
Organism: Niallia tiangongensis (Prokaryotes > Bacteria > Bacilli > Niallia)
The steps and any description are KEGG's general ones. This genome's genes are matched to them by orthology.
Class: Metabolism > Energy metabolism

Assimilatory nitrate reduction, nitrate => ammonia (module M00531, partly present):
Step 1: Nitrate => Nitrite. Reaction R00791 or R00794 or R00796 or R00798. No gene is listed for this step.
Step 2: Nitrite => Ammonia. Ammonia + 3 NAD+ + 2 H2O <=> Nitrite + 3 NADH + 3 H+ (R00787, EC 1.7.1.4). Catalysed by nitrite reductase [NAD(P)H] small subunit: nirD (AB3U99_07650); nitrite reductase [NAD(P)H] large subunit: nirB (AB3U99_07645). Alternatively: Ammonia + 3 NADP+ + 2 H2O <=> Nitrite + 3 NADPH + 3 H+ (R00789, EC 1.7.1.4). Catalysed by nitrite reductase [NAD(P)H] small subunit: nirD; nitrite reductase [NAD(P)H] large subunit: nirB.

Further reactions:
* Ammonia => L-Glutamine. ATP + L-Glutamate + Ammonia <=> ADP + Orthophosphate + L-Glutamine (R00253, EC 6.3.1.2). Catalysed by glutamine synthetase: glnA (AB3U99_11510), AB3U99_11925.
* L-Glutamate <=> Ammonia. L-Glutamate + NAD+ + H2O <=> 2-Oxoglutarate + Ammonia + NADH + H+ (R00243, EC 1.4.1.2). Catalysed by glutamate dehydrogenase: AB3U99_14620.
* L-Glutamate <=> Ammonia. L-Glutamate + NADP+ + H2O <=> 2-Oxoglutarate + Ammonia + NADPH + H+ (R00248, EC 1.4.1.13, 1.4.1.4). Catalysed by glutamate dehydrogenase (NADP+): gdhA (AB3U99_07385); glutamate synthase (NADPH) large chain: gltB (AB3U99_12340); glutamate synthase (NADPH) small chain: gltD (AB3U99_12345), AB3U99_20150.
* L-Glutamine => L-Glutamate. 2 L-Glutamate + NADP+ <=> L-Glutamine + 2-Oxoglutarate + NADPH + H+ (R00114, EC 1.4.1.13). Catalysed by glutamate synthase (NADPH) large chain: gltB; glutamate synthase (NADPH) small chain: gltD, AB3U99_20150.
* CO2 => HCO3-. HCO3- + H+ <=> CO2 + H2O (R10092, EC 4.2.1.1). Catalysed by carbonic anhydrase: AB3U99_17740.
